[NiFe] hydrogenase maturation in Planifilum fulgidum

Class: Protein modification. Proteins placed by automatic annotation (unreviewed entries).

Member. Genes: SAMN04488025_12144 (A0A1I2Q9N5)
  C-terminal L-cysteinyl-[HypE protein] + carbamoyl phosphate + ATP + H2O = C-terminal S-carboxamide-L-cysteinyl-[HypE protein] + AMP + phosphate + diphosphate + H(+) [RHEA:55636]
